Roseitalea-porphyridii (paromita98/RECONSTRUCTION-OF-GENOME-SCALE-METABOLIC-MODEL): fatty acid alpha-oxidation I (plants)
Organism: Roseitalea porphyridii
23 reactions and 16 genes.

reaction | equation | compartment | EC | gene rule | PMID
2,5-dioxopentanoate:NADP+ 5-oxidoreductase | H2O + NADP + 2,5-Dioxopentanoate ⇌ 2 H+ + 2-Oxoglutarate + NADPH | cytosol | 1.2.1.3, 1.1.1.70 | NZ_CP036532_1_1265319_1264015 or NZ_CP036532_1_2038252_2039673 or NZ_CP036532_1_2249264_2247795 or NZ_CP036532_1_2904994_2906442 or NZ_CP036532_1_3110084_3108684 or NZ_CP036532_1_3247791_3246301 or NZ_CP036532_1_3283739_3282312 or NZ_CP036532_1_577726_579150 or NZ_CP036532_1_674118_675515 or NZ_CP036532_1_830655_829297 | -
Acetaldehyde:NAD+ oxidoreductase | H2O + NAD + Acetaldehyde → 2 H+ + NADH + Acetate | cytosol | 1.2.1.3, 1.1.1.70 | NZ_CP036532_1_1265328_1263973 or NZ_CP036532_1_2038273_2039709 or NZ_CP036532_1_2249264_2247795 or NZ_CP036532_1_2904994_2906442 or NZ_CP036532_1_3110084_3108684 or NZ_CP036532_1_3247791_3246301 or NZ_CP036532_1_3283718_3282306 or NZ_CP036532_1_577735_579153 or NZ_CP036532_1_674118_675515 | -
3-aminopropanal:NAD+ oxidoreductase | 2 H+ + NADH + beta-Alanine ⇌ H2O + NAD + 3-Aminopropanal | cytosol | 1.2.1.3, 1.1.1.70 | NZ_CP036532_1_1265328_1263973 or NZ_CP036532_1_2038273_2039709 or NZ_CP036532_1_2249264_2247795 or NZ_CP036532_1_2904994_2906442 or NZ_CP036532_1_3110084_3108684 or NZ_CP036532_1_3247791_3246301 or NZ_CP036532_1_3283718_3282306 or NZ_CP036532_1_577735_579153 or NZ_CP036532_1_674118_675515 | -
D-Glyceraldehyde:NAD+ oxidoreductase | H2O + NAD + D-Glyceraldehyde → 2 H+ + NADH + Glycerate | cytosol | 1.2.1.3, 1.1.1.70 | NZ_CP036532_1_1265319_1264015 or NZ_CP036532_1_2038252_2039673 or NZ_CP036532_1_2249264_2247795 or NZ_CP036532_1_2904994_2906442 or NZ_CP036532_1_3110084_3108684 or NZ_CP036532_1_3247791_3246301 or NZ_CP036532_1_3283739_3282312 or NZ_CP036532_1_577735_579153 or NZ_CP036532_1_674118_675515 | -
4-Aminobutyraldehyde:NAD+ oxidoreductase | H2O + NADP + 4-Aminobutanal → 2 H+ + NADPH + GABA | cytosol | 1.2.1.3, 1.1.1.70 | NZ_CP036532_1_1265319_1264015 or NZ_CP036532_1_2038252_2039673 or NZ_CP036532_1_2249264_2247795 or NZ_CP036532_1_2904994_2906442 or NZ_CP036532_1_3110084_3108684 or NZ_CP036532_1_3247791_3246301 or NZ_CP036532_1_3283739_3282312 or NZ_CP036532_1_577735_579153 or NZ_CP036532_1_674118_675515 | -
4-aminobutanal:NAD+ 1-oxidoreductase | H2O + NAD + 4-Aminobutanal → 2 H+ + NADH + GABA | cytosol | 1.2.1.3, 1.1.1.70 | NZ_CP036532_1_1265319_1264015 or NZ_CP036532_1_2038252_2039673 or NZ_CP036532_1_2249264_2247795 or NZ_CP036532_1_2904994_2906442 or NZ_CP036532_1_3110084_3108684 or NZ_CP036532_1_3247791_3246301 or NZ_CP036532_1_3283739_3282312 or NZ_CP036532_1_577735_579153 or NZ_CP036532_1_674118_675515 | -
Indole-3-acetaldehyde:NAD+ oxidoreductase | H2O + NAD + Indoleacetaldehyde ⇌ 2 H+ + NADH + Indoleacetate | cytosol | 1.2.1.3, 1.1.1.70 | NZ_CP036532_1_1265319_1264015 or NZ_CP036532_1_2038252_2039673 or NZ_CP036532_1_2249264_2247795 or NZ_CP036532_1_2904994_2906442 or NZ_CP036532_1_3110084_3108684 or NZ_CP036532_1_3247791_3246301 or NZ_CP036532_1_3283739_3282312 or NZ_CP036532_1_577735_579153 or NZ_CP036532_1_674118_675515 | -
2-Propyn-1-al:NAD+ oxidoreductase | H2O + NAD + 2-Propyn-1-al ⇌ 2 H+ + NADH + Propynoate | cytosol | 1.2.1.3, 1.1.1.70 | NZ_CP036532_1_1265319_1264015 or NZ_CP036532_1_2038252_2039673 or NZ_CP036532_1_2249264_2247795 or NZ_CP036532_1_2904994_2906442 or NZ_CP036532_1_3110084_3108684 or NZ_CP036532_1_3247791_3246301 or NZ_CP036532_1_3283739_3282312 or NZ_CP036532_1_577735_579153 or NZ_CP036532_1_674118_675515 | -
D-Glucuronolactone:NAD+ oxidoreductase | 2 H2O + NAD + Glucurone → 3 H+ + NADH + D-Glucarate | cytosol | 1.2.1.3, 1.1.1.70 | NZ_CP036532_1_1265319_1264015 or NZ_CP036532_1_2038252_2039673 or NZ_CP036532_1_2249264_2247795 or NZ_CP036532_1_2904994_2906442 or NZ_CP036532_1_3110084_3108684 or NZ_CP036532_1_3247791_3246301 or NZ_CP036532_1_3283739_3282312 or NZ_CP036532_1_577735_579153 or NZ_CP036532_1_674118_675515 | -
4-Trimethylammoniobutanal:NAD+ 1-oxidoreductase | H2O + NAD + 4-Trimethylammoniobutanal ⇌ 2 H+ + NADH + gamma-butyrobetaine | cytosol | 1.2.1.47 | NZ_CP036532_1_1265301_1263973 or NZ_CP036532_1_2038252_2039673 or NZ_CP036532_1_2249264_2247795 or NZ_CP036532_1_2904994_2906442 or NZ_CP036532_1_3110084_3108684 or NZ_CP036532_1_3247791_3246301 or NZ_CP036532_1_3283718_3282306 or NZ_CP036532_1_577735_579153 or NZ_CP036532_1_674118_675515 or NZ_CP036532_1_830646_829276 | -
3,4-Dihydroxyphenylacetaldehyde:NAD+ oxidoreductase | H2O + NAD + Protocatechuatealdehyde ⇌ 2 H+ + NADH + Homoprotocatechuate | cytosol | 1.2.1.3, 1.1.1.70 | NZ_CP036532_1_1265328_1263973 or NZ_CP036532_1_2038273_2039709 or NZ_CP036532_1_2249264_2247795 or NZ_CP036532_1_2904994_2906442 or NZ_CP036532_1_3110084_3108684 or NZ_CP036532_1_3247791_3246301 or NZ_CP036532_1_3283739_3282312 or NZ_CP036532_1_577726_579150 or NZ_CP036532_1_674118_675515 | -
(S)-Methylmalonate semialdehyde:NAD+ oxidoreductase | H2O + NAD + 3-Oxo-2-methylpropanoate ⇌ 2 H+ + NADH + Methylmalonate | cytosol | 1.2.1.3, 1.1.1.70 | NZ_CP036532_1_1265319_1264015 or NZ_CP036532_1_2038252_2039673 or NZ_CP036532_1_2249264_2247795 or NZ_CP036532_1_2904994_2906442 or NZ_CP036532_1_3110084_3108684 or NZ_CP036532_1_3247791_3246301 or NZ_CP036532_1_3283739_3282312 or NZ_CP036532_1_577735_579153 or NZ_CP036532_1_674118_675515 | -
Imidazole acetaldehyde:NAD+ oxidoreductase | H2O + NAD + Imidazole acetaldehyde ⇌ 2 H+ + NADH + 4-Imidazoleacetate | cytosol | 1.2.1.3, 1.1.1.70 | NZ_CP036532_1_1265319_1264015 or NZ_CP036532_1_2038252_2039673 or NZ_CP036532_1_2249264_2247795 or NZ_CP036532_1_2904994_2906442 or NZ_CP036532_1_3110084_3108684 or NZ_CP036532_1_3247791_3246301 or NZ_CP036532_1_3283739_3282312 or NZ_CP036532_1_577735_579153 or NZ_CP036532_1_674118_675515 | -
3alpha,7alpha-Dihydroxy-5beta-cholestan-26-al:NAD+ oxidoreductase | H2O + NAD + 3alpha,7alpha-Dihydroxy-5beta-cholestan-26-al ⇌ 2 H+ + NADH + 3alpha,7alpha-Dihydroxy-5beta-cholestanate | cytosol | 1.2.1.3, 1.1.1.70 | NZ_CP036532_1_1265319_1264015 or NZ_CP036532_1_2038252_2039673 or NZ_CP036532_1_2249264_2247795 or NZ_CP036532_1_2904994_2906442 or NZ_CP036532_1_3110084_3108684 or NZ_CP036532_1_3247791_3246301 or NZ_CP036532_1_3283739_3282312 or NZ_CP036532_1_577735_579153 or NZ_CP036532_1_674118_675515 | -
3,4-Dihydroxymandelaldehyde:NAD+ oxidoreductase | H2O + NAD + 3,4-Dihydroxymandelaldehyde ⇌ 2 H+ + NADH + Dihydroxymandelic acid | cytosol | 1.2.1.3, 1.1.1.70 | NZ_CP036532_1_1265328_1263973 or NZ_CP036532_1_2038273_2039709 or NZ_CP036532_1_2249264_2247795 or NZ_CP036532_1_2904994_2906442 or NZ_CP036532_1_3110084_3108684 or NZ_CP036532_1_3247791_3246301 or NZ_CP036532_1_3283718_3282306 or NZ_CP036532_1_577735_579153 or NZ_CP036532_1_674118_675515 | -
3-Methoxy-4-hydroxyphenylglycolaldehyde:NAD+ oxidoreductase | H2O + NAD + 3-Methoxy-4-hydroxyphenylglycolaldehyde ⇌ 2 H+ + NADH + Vanillylmandelic acid | cytosol | 1.2.1.3, 1.1.1.70 | NZ_CP036532_1_1265328_1263973 or NZ_CP036532_1_2038273_2039709 or NZ_CP036532_1_2249264_2247795 or NZ_CP036532_1_2904994_2906442 or NZ_CP036532_1_3110084_3108684 or NZ_CP036532_1_3247791_3246301 or NZ_CP036532_1_3283718_3282306 or NZ_CP036532_1_577735_579153 or NZ_CP036532_1_674118_675515 | -
5-Hydroxyindoleacetaldehyde:NAD+ oxidoreductase | H2O + NAD + 5-Hydroxyindoleacetaldehyde ⇌ 2 H+ + NADH + 5-Hydroxyindoleacetate | cytosol | 1.2.1.3, 1.1.1.70 | NZ_CP036532_1_1265319_1264015 or NZ_CP036532_1_2038252_2039673 or NZ_CP036532_1_2249264_2247795 or NZ_CP036532_1_2904994_2906442 or NZ_CP036532_1_3110084_3108684 or NZ_CP036532_1_3247791_3246301 or NZ_CP036532_1_3283739_3282312 or NZ_CP036532_1_577735_579153 or NZ_CP036532_1_674118_675515 | -
N4-Acetylaminobutanal:NAD+ oxidoreductase | H2O + NAD + N4-Acetylaminobutanal ⇌ 2 H+ + NADH + 4-Acetamidobutanoate | cytosol | 1.2.1.3, 1.1.1.70 | NZ_CP036532_1_1265319_1264015 or NZ_CP036532_1_2038252_2039673 or NZ_CP036532_1_2249264_2247795 or NZ_CP036532_1_2904994_2906442 or NZ_CP036532_1_3110084_3108684 or NZ_CP036532_1_3247791_3246301 or NZ_CP036532_1_3283739_3282312 or NZ_CP036532_1_577735_579153 or NZ_CP036532_1_674118_675515 | -
Chloroacetaldehyde:NAD+ oxidoreductase | H2O + NAD + 2-Chloroethanal ⇌ 2 H+ + NADH + Chloroacetic acid | cytosol | 1.2.1.3, 1.1.1.70 | NZ_CP036532_1_1265319_1264015 or NZ_CP036532_1_2038252_2039673 or NZ_CP036532_1_2249264_2247795 or NZ_CP036532_1_2904994_2906442 or NZ_CP036532_1_3110084_3108684 or NZ_CP036532_1_3247791_3246301 or NZ_CP036532_1_3283739_3282312 or NZ_CP036532_1_577735_579153 or NZ_CP036532_1_674118_675515 | -
Aldehyde:NAD+ oxidoreductase | H2O + NAD + Perillaldehyde ⇌ 2 H+ + NADH + Perillic acid | cytosol | 1.2.1.3, 1.1.1.70 | NZ_CP036532_1_1265319_1264015 or NZ_CP036532_1_2038252_2039673 or NZ_CP036532_1_2249264_2247795 or NZ_CP036532_1_2904994_2906442 or NZ_CP036532_1_3110084_3108684 or NZ_CP036532_1_3247791_3246301 or NZ_CP036532_1_3283739_3282312 or NZ_CP036532_1_577735_579153 or NZ_CP036532_1_674118_675515 | -
1-octanal dehydrogenase (NAD+) | H2O + NAD + octanal ⇌ 2 H+ + NADH + octanoate | cytosol | 1.2.1.3, 1.1.1.70 | NZ_CP036532_1_1265319_1264015 or NZ_CP036532_1_2038252_2039673 or NZ_CP036532_1_2249264_2247795 or NZ_CP036532_1_2904994_2906442 or NZ_CP036532_1_3110084_3108684 or NZ_CP036532_1_3247791_3246301 or NZ_CP036532_1_3283739_3282312 or NZ_CP036532_1_577735_579153 or NZ_CP036532_1_674118_675515 | -
fatty aldehyde dehydrogenase | H2O + NAD + 1-Octanal ⇌ 2 H+ + NADH + octanoate | cytosol | 1.2.1.3, 1.1.1.70 | NZ_CP036532_1_1265319_1264015 or NZ_CP036532_1_2038252_2039673 or NZ_CP036532_1_2249264_2247795 or NZ_CP036532_1_2904994_2906442 or NZ_CP036532_1_3110084_3108684 or NZ_CP036532_1_3247791_3246301 or NZ_CP036532_1_3283739_3282312 or NZ_CP036532_1_577735_579153 or NZ_CP036532_1_674118_675515 | -
3-Butyn-1-al:NAD+ oxidoreductase | H2O + NAD + 3-Butyn-1-al ⇌ 2 H+ + NADH + 3-Butynoate | cytosol | 1.2.1.3, 1.1.1.70 | NZ_CP036532_1_1265319_1264015 or NZ_CP036532_1_2038252_2039673 or NZ_CP036532_1_2249264_2247795 or NZ_CP036532_1_2904994_2906442 or NZ_CP036532_1_3110084_3108684 or NZ_CP036532_1_3247791_3246301 or NZ_CP036532_1_3283739_3282312 or NZ_CP036532_1_577735_579153 or NZ_CP036532_1_674118_675515 | -

Genes: NZ_CP036532_1_1265319_1264015, NZ_CP036532_1_2038252_2039673, NZ_CP036532_1_2249264_2247795, NZ_CP036532_1_2904994_2906442, NZ_CP036532_1_3110084_3108684, NZ_CP036532_1_3247791_3246301, NZ_CP036532_1_3283739_3282312, NZ_CP036532_1_577726_579150, NZ_CP036532_1_674118_675515, NZ_CP036532_1_830655_829297, NZ_CP036532_1_1265328_1263973, NZ_CP036532_1_2038273_2039709, NZ_CP036532_1_3283718_3282306, NZ_CP036532_1_577735_579153, NZ_CP036532_1_1265301_1263973, NZ_CP036532_1_830646_829276